Organism: Brassica napus
Source: MapMan bin assignment (PLAZA 5.0)

Genes assigned to this bin (2):
- C01p02980
- A01p02680

MapMan bin: DNA damage response > base excision repair (BER) > apurinic/apyrimidinic (AP) endonuclease activities > AP-endonuclease (APE2)
Identifier: 14.5.10.2
Parent bin: DNA damage response > base excision repair (BER) > apurinic/apyrimidinic (AP) endonuclease activities
